Biotin biosynthesis in Panacagrimonas perspica

Class: Cofactor biosynthesis. Proteins placed by automatic annotation (unreviewed entries).

Sub-pathway: 7,8-diaminononanoate from 8-amino-7-oxononanoate (SAM route)
Step 1 of 1: adenosylmethionine--8-amino-7-oxononanoate transaminase (EC 2.6.1.62). Genes: bioA (DFR24_0900, A0A4R7PE22)
  (8S)-8-amino-7-oxononanoate + S-adenosyl-L-methionine = S-adenosyl-4-methylsulfanyl-2-oxobutanoate + (7R,8S)-7,8-diammoniononanoate [RHEA:16861]

Sub-pathway: biotin from 7,8-diaminononanoate
Step 1 of 2: dethiobiotin synthase (EC 6.3.3.3). Genes: bioD (DFR24_4189, A0A4R7NWZ2)
  (7R,8S)-7,8-diammoniononanoate + CO2 + ATP = (4R,5S)-dethiobiotin + ADP + phosphate + 3 H(+) [RHEA:15805]
Step 2 of 2: biotin synthase (EC 2.8.1.6). Genes: bioB (DFR24_4184, A0A4R7NY35)
  (4R,5S)-dethiobiotin + (sulfur carrier)-SH + 2 reduced [2Fe-2S]-[ferredoxin] + 2 S-adenosyl-L-methionine = (sulfur carrier)-H + biotin + 2 5'-deoxyadenosine + 2 L-methionine + 2 oxidized [2Fe-2S]-[ferredoxin] [RHEA:22060]

Not placed at a step:
Member: 8-amino-7-oxononanoate synthase (EC 2.3.1.47). Genes: bioF (DFR24_4188, A0A4R7NWY2)
  6-carboxyhexanoyl-[ACP] + L-alanine + H(+) = (8S)-8-amino-7-oxononanoate + holo-[ACP] + CO2 [RHEA:42288]
